GNG5
Organism: Homo sapiens
Evidence: text mining, prediction, high-throughput screens or automatic expansion of pathway diagrams; not curated as such by hand
Identifier: P63218
Protein name: Guanine nucleotide-binding protein G(I)/G(S)/G(O) subunit gamma-5

Text-mined or predicted regulation:
- Transcription factors without a cited paper, each regulates transcription of GNG5: ARID2, STAT2 [ReMap, DoRothEA confidence D]; CEBPA, E2F4, FOXA1, HNF4A, PRDM14 [PAZAR, DoRothEA confidence D]